Organism: Chitinophaga parva. Proteins placed by automatic annotation (unreviewed entries).

Sub-pathway: (S)-malate from fumarate
Step 1 of 1: fumarate hydratase (EC 4.2.1.2). Genes: fumC (DCC81_05425, A0A2T7BMK7)
  (S)-malate = fumarate + H2O [RHEA:12460]

Sub-pathway: oxaloacetate from (S)-malate (quinone route)
Step 1 of 1: malate dehydrogenase (quinone) (EC 1.1.5.4). Genes: mqo (DCC81_19955, A0A2T7BCG7)
  (S)-malate + a quinone = a quinol + oxaloacetate [RHEA:46012]

Sub-pathway: isocitrate from oxaloacetate
Step 2 of 2: aconitate hydratase (EC 4.2.1.3). Genes: DCC81_13245 (A0A2T7BG59)
  citrate = D-threo-isocitrate [RHEA:10336]

Sub-pathway: succinate from succinyl-CoA (ligase route)
Step 1 of 1: succinate--CoA ligase (ADP-forming) (EC 6.2.1.5); succinate--CoA ligase (GDP-forming) (EC 6.2.1.4). Genes: sucD (DCC81_00650, A0A2T7BK27), sucC (DCC81_08755, A0A2T7BPC3)
  succinate + ATP + CoA = succinyl-CoA + ADP + phosphate [RHEA:17661]
  GTP + succinate + CoA = succinyl-CoA + GDP + phosphate [RHEA:22120]

Not placed at a step:
Other members. Genes: DCC81_07310 (A0A2T7BNM2)

Pathway: tricarboxylic acid cycle (carbohydrate metabolism) in Chitinophaga parva.
